Organism: Homo sapiens

Components:
FAM89A (Protein FAM89A, UniProt Q96GI7)
POLK (DNA polymerase kappa, UniProt Q9UBT6)

hu.MAP: huMAP3_02256.1
Evidence: machine learning method evidence used in automatic assertion (ECO:0008004)

Complex: Predicted complex FAM89A-POLK
Complex Portal accession: CPX-19989